L-arabinose degradation via L-ribulose in Microbacterium foliorum

Class: Carbohydrate degradation. Proteins placed by automatic annotation (unreviewed entries).

Sub-pathway: D-xylulose 5-phosphate from L-arabinose (bacterial route)
Step 1 of 3: L-arabinose isomerase (EC 5.3.1.4). Genes: araA (RN50_01203, A0A0F0KQ35)
  beta-L-arabinopyranose = L-ribulose [RHEA:14821]
